Glycerol degradation via glycerol kinase pathway in Halosaccharopolyspora lacisalsi

Class: Polyol metabolism. Proteins placed by automatic annotation (unreviewed entries).

Sub-pathway: sn-glycerol 3-phosphate from glycerol
Step 1 of 1: glycerol kinase (EC 2.7.1.30). Genes: glpK (FHX42_004263, A0A839DZE7)
  glycerol + ATP = sn-glycerol 3-phosphate + ADP + H(+) [RHEA:21644]
